MapMan bin: RNA processing > mRNA silencing > miRNA pathway > DCL1-HYL1 miRNA biogenesis complex > component SERRATE
Species: Saccharum spontaneum
Database: MapMan bin assignment (PLAZA 5.0)
Identifier: 16.9.2.1.3
Parent bin: RNA processing > mRNA silencing > miRNA pathway > DCL1-HYL1 miRNA biogenesis complex

Genes assigned to this bin (8):
Sspon.06G0002300-1A, Sspon.06G0002300-1P, Sspon.06G0002300-2C, Sspon.08G0002350-1A, Sspon.08G0002350-1P, Sspon.08G0002350-2C, Sspon.08G0017960-1B, Sspon.08G0017960-2D
